Haecon_GEMv03_fromWorm (haecon-GEM): Protein modification
Organism: Haemonchus contortus
5 reactions and 1 gene.

1. MAR09735
   [protein]-L-citrulline + H2O -> [protein] + citrulline  (cytosol)

2. MAR07282
   [protein] + asparagine -> [protein]-L-asparagine + H2O  (cytosol)

3. MAR07616
   [protein] + tyrosine -> [protein]-L-tyrosine + H2O  (cytosol)

4. 3'-Phosphoadenylylsulfate:protein-tyrosine O-sulfotransferase, EC 2.8.2.20
   [protein]-L-tyrosine + PAPS <-> [protein]-tyrosine-O-sulfate + H+ + PAP  (cytosol)
   Genes: V3C99_002259

5. MAR07621
   [protein] + arginine -> [protein]-L-arginine + H2O  (cytosol)